MapMan bin: Amino acid metabolism > biosynthesis > shikimate family > phenylalanine and tyrosine > arogenate dehydratase (ADT)
Species: Lupinus albus
Database: MapMan bin assignment (PLAZA 5.0)
Identifier: 4.1.5.2.4
Parent bin: Amino acid metabolism > biosynthesis > shikimate family > phenylalanine and tyrosine

Genes assigned to this bin (5):
- Lalb_Chr24g0395151
- Lalb_Chr22g0350651
- Lalb_Chr03g0027911
- Lalb_Chr19g0137471
- Lalb_Chr13g0304271
